Organism: Leptospira dzoumogneensis. Proteins placed by automatic annotation (unreviewed entries).

Sub-pathway: XMP from IMP
Step 1 of 1: IMP dehydrogenase (EC 1.1.1.205). Genes: guaB (EHR06_06365, A0A4Z1ALH9)
  IMP + NAD(+) + H2O = XMP + NADH + H(+) [RHEA:11708]

Pathway: XMP biosynthesis via de novo pathway (purine metabolism) in Leptospira dzoumogneensis.
